# Lysine degradation - Dyella japonica
KEGG pathway dja00310
Organism: Dyella japonica (Prokaryotes > Bacteria > other Gammaproteobacteria > Dyella)
The steps and any description are KEGG's general ones. This genome's genes are matched to them by orthology.
Class: Metabolism > Amino acid metabolism

Reactions:
- 5-Aminopentanoate <=> 5-Oxopentanoate. 5-Aminopentanoate + 2-Oxoglutarate <=> 5-Oxopentanoate + L-Glutamate (R02274, EC 2.6.1.48). Catalysed by 4-aminobutyrate aminotransferase / (S)-3-amino-2-methylpropionate transaminase / 5-aminovalerate transaminase: HY57_08880.
- Glutaryl-CoA => Crotonoyl-CoA. Glutaryl-CoA + Electron-transferring flavoprotein <=> Crotonoyl-CoA + Reduced electron-transferring flavoprotein + CO2 (R02488, EC 1.3.8.6). Catalysed by glutaryl-CoA dehydrogenase: HY57_10325.
- Acetoacetyl-CoA => Acetyl-CoA. 2 Acetyl-CoA <=> CoA + Acetoacetyl-CoA (R00238, EC 2.3.1.9). Catalysed by acetyl-CoA C-acetyltransferase: HY57_02960, HY57_09785, HY57_12530, HY57_16335.
- L-Lysine <=> D-Lysine (R00460, EC 5.1.1.10). Catalysed by amino-acid racemase: HY57_08985.
- L-2-Aminoadipate 6-semialdehyde <=> L-2-Aminoadipate (R13037). Catalysed by L-aminoadipate-semialdehyde dehydrogenase: HY57_10485.
- [Dihydrolipoyllysine-residue succinyltransferase] S-glutaryldihydrolipoyllysine => Glutaryl-CoA. Glutaryl-CoA + Enzyme N6-(dihydrolipoyl)lysine <=> CoA + [Dihydrolipoyllysine-residue succinyltransferase] S-glutaryldihydrolipoyllysine (R02571, EC 2.3.1.61). Catalysed by 2-oxoglutarate dehydrogenase E2 component (dihydrolipoamide succinyltransferase): HY57_11110.
- Enzyme N6-(dihydrolipoyl)lysine => Enzyme N6-(lipoyl)lysine. Enzyme N6-(dihydrolipoyl)lysine + NAD+ <=> Enzyme N6-(lipoyl)lysine + NADH + H+ (R07618, EC 1.8.1.4). Catalysed by dihydrolipoyl dehydrogenase: HY57_05505, HY57_11105.
